Pathway: Growth hormone synthesis, secretion and action - Ictidomys tridecemlineatus (thirteen-lined ground squirrel)
KEGG pathway iti04935
Organism: Ictidomys tridecemlineatus (thirteen-lined ground squirrel) (Eukaryotes > Animals > Mammals > Rodents)
Projected from a reference pathway through KEGG orthologs, so not all of it need apply to this organism.
Class: Organismal Systems > Endocrine system

## Interactions and regulation (reference wiring, genes placed by orthology)
  Key: -> activation, -| inhibition, => induced expression, =| repressed expression, --- binding, -+- dissociation, ..> indirect effect, -/- lost interaction, ... state change.
  Ghrh -> Ghrhr
  Ghrhr -> 101967288 [GNAS]/101971027 [GNAS]
  101967288 [GNAS]/101971027 [GNAS] -> Adcy1 group (Adcy1, Adcy2, Adcy3, Adcy4, Adcy5, Adcy6, Adcy7, Adcy8, Adcy9, Adcy10, 101955741 [ADCY10], 101962750 [ADCY10])
  Adcy1 group -> 3',5'-Cyclic AMP
  3',5'-Cyclic AMP -> Prkaca/Prkacb
  Prkaca/Prkacb -> Creb1 group (Creb1, Atf2, Atf4, Creb3l1, Creb3l2, Creb3l3, Creb3l4, Creb3, Creb5, Atf6b, 101958119 [ATF4]) (phosphorylation)
  Prkaca/Prkacb -> Cacna1s group (Cacna1s, Cacna1c, Cacna1d, Cacna1f) (indirect effect)
  Creb1 group => Pou1f1; Fos
  Fos => Gh1
  Pou1f1 => Gh1
  Sst -> Sstr1 group (Sstr1, Sstr2, Sstr3, Sstr5)
  Sstr1 group -> Gnai3/Gnai1/Gnai2
  Gnai3/Gnai1/Gnai2 -| Adcy1 group
  Ghrl -> Ghsr
  Ghsr -> Gna11/101971998 [GNAQ]
  Ghsr --- Mrap2
  Gna11/101971998 [GNAQ] -> Plcb1 group (Plcb1, Plcb2, Plcb3, Plcb4)
  Plcb1 group -> Diacylglycerol; D-myo-Inositol 1,4,5-trisphosphate
  Diacylglycerol -> Prkca/Prkcb/Prkcg
  D-myo-Inositol 1,4,5-trisphosphate -> Itpr1/Itpr2/Itpr3
  Calcium cation -> Prkca/Prkcb/Prkcg
  Prkca/Prkcb/Prkcg -> Cacna1s group
  Gh1 -> Ghr
  Ghr -> Jak2
  Jak2 -> Plcg1/Plcg2; Shc1/Shc2/Shc4; Stat1 group (Stat1, Stat3, Stat5a, 101954516 [STAT5B]); Irs1 group (Irs1, Irs2, Irs4, 101975126 [IRS3]); Ptk2
  Plcg1/Plcg2 -> Diacylglycerol; D-myo-Inositol 1,4,5-trisphosphate
  Shc1/Shc2/Shc4 -> Grb2
  Grb2 -> Sos1/Sos2
  Sos1/Sos2 -> Hras/Kras/Nras
  Hras/Kras/Nras -> Raf1
  Raf1 -> Map2k1/Map2k2 (phosphorylation)
  Map2k1/Map2k2 -> Mapk3/Mapk1 (phosphorylation)
  Mapk3/Mapk1 => Igf1; Junb; Socs1 group (Socs1, Socs2, Socs3, 101972189 [SOCS2]); Igfals; Fos; Igfbp3
  Irs1 group -> Pik3r1 group (Pik3r1, Pik3r2, Pik3r3, Pik3cb, Pik3ca, Pik3cd, 101962660 [PIK3CA_B_D], 101965906 [PIK3CA_B_D], 101968896 [PIK3CA_B_D])
  Pik3r1 group -> Akt2/Akt1/Akt3
  Akt2/Akt1/Akt3 -| Gsk3b
  Akt2/Akt1/Akt3 -> Mtor (indirect effect)
  Mtor => Igf1; Junb; Socs1 group; Igfals; Fos; Igfbp3
  Gsk3b =| Igf1; Junb; Socs1 group; Igfals; Fos; Igfbp3
  Stat1 group => Igf1; Junb; Socs1 group; Igfals; Fos; Igfbp3
  Ptk2 -> Bcar1; Crk/Crkl
  Crk/Crkl -> Map3k1
  Map3k1 -> Map2k3/Map2k4 (phosphorylation)
  Map2k3/Map2k4 -> Mapk8/Mapk10/Mapk9; Mapk11 group (Mapk11, Mapk12, Mapk13, Mapk14) (phosphorylation)
  Bcar1 -> Map3k1

## Genes
  101962660: phosphatidylinositol-4,5-bisphosphate 3-kinase catalytic subunit alpha/beta/delta [K00922; EC 2.7.1.153]
  101965906: phosphatidylinositol-4,5-bisphosphate 3-kinase catalytic subunit alpha/beta/delta [K00922; EC 2.7.1.153]
  101968896: phosphatidylinositol-4,5-bisphosphate 3-kinase catalytic subunit alpha/beta/delta [K00922; EC 2.7.1.153]
  Pik3cb (101970750): phosphatidylinositol 4,5-bisphosphate 3-kinase catalytic subunit beta isoform [K00922; EC 2.7.1.153]
  Pik3ca (101976353): phosphatidylinositol 4,5-bisphosphate 3-kinase catalytic subunit alpha isoform [K00922; EC 2.7.1.153]
  Pik3cd (101978230): phosphatidylinositol 4,5-bisphosphate 3-kinase catalytic subunit delta isoform isoform X1 [K00922; EC 2.7.1.153]
  Plcg1 (101955103): 1-phosphatidylinositol 4,5-bisphosphate phosphodiesterase gamma-1 [K01116; EC 3.1.4.11]
  Pik3r1 (101962360): phosphatidylinositol 3-kinase regulatory subunit alpha isoform X1 [K02649]
  Pik3r2 (101964684): phosphatidylinositol 3-kinase regulatory subunit beta [K02649]
  Pik3r3 (101972903): phosphatidylinositol 3-kinase regulatory subunit gamma [K02649]
  Prkca (101970466): protein kinase C alpha type [K02677; EC 2.7.11.13]
  Hras (101959985): GTPase HRas isoform X2 [K02833]
  Gsk3b (101976552): glycogen synthase kinase-3 beta isoform X1 [K03083; EC 2.7.11.26]
  Sos1 (101960867): son of sevenless homolog 1 isoform X1 [K03099]
  Sos2 (101963124): son of sevenless homolog 2 [K03099]
  Sstr1 (101971991): somatostatin receptor 1 [K04217]
  Sstr2 (101970393): somatostatin receptor 2 [K04218]
  Sstr3 (101974181): somatostatin receptor 3 [K04219]
  Sstr5 (101969954): somatostatin receptor 5 [K04221]
  Ghsr (101958310): growth hormone secretagogue receptor [K04284]
  Prkaca (101963269): cAMP-dependent protein kinase catalytic subunit alpha [K04345; EC 2.7.11.11]
  Prkacb (101967689): cAMP-dependent protein kinase catalytic subunit beta isoform X1 [K04345; EC 2.7.11.11]
  Grb2 (101959359): growth factor receptor-bound protein 2 [K04364]
  Raf1 (101976082): RAF proto-oncogene serine/threonine-protein kinase isoform X1 [K04366; EC 2.7.11.1]
  Map2k1 (101971364): dual specificity mitogen-activated protein kinase kinase 1 isoform X1 [K04368; EC 2.7.12.2]
  Map2k2 (101974776): dual specificity mitogen-activated protein kinase kinase 2 [K04369; EC 2.7.12.2]
  Mapk3 (101957333): mitogen-activated protein kinase 3 [K04371; EC 2.7.11.24]
  Mapk1 (101970679): mitogen-activated protein kinase 1 [K04371; EC 2.7.11.24]
  101958119: cyclic AMP-dependent transcription factor ATF-4 [K04374]
  Atf4 (101961798): cyclic AMP-dependent transcription factor ATF-4 [K04374]
  Fos (101959407): proto-oncogene c-Fos [K04379]
  Map3k1 (101957205): mitogen-activated protein kinase kinase kinase 1 [K04416; EC 2.7.11.25]
  Map2k4 (101975990): dual specificity mitogen-activated protein kinase kinase 4 isoform X1 [K04430; EC 2.7.12.2]
  Map2k3 (101960440): dual specificity mitogen-activated protein kinase kinase 3 isoform X1 [K04432; EC 2.7.12.2]
  Crk (101955681): adapter molecule crk isoform X1 [K04438]
  Crkl (101972410): crk-like protein isoform X1 [K04438]
  Mapk8 (101963371): mitogen-activated protein kinase 8 isoform X2 [K04440; EC 2.7.11.24]
  Mapk10 (101976523): mitogen-activated protein kinase 10 isoform X1 [K04440; EC 2.7.11.24]
  Mapk9 (101978549): mitogen-activated protein kinase 9 isoform X2 [K04440; EC 2.7.11.24]
  Mapk11 (101963453): mitogen-activated protein kinase 11 [K04441; EC 2.7.11.24]
  Mapk12 (101963744): mitogen-activated protein kinase 12 isoform X1 [K04441; EC 2.7.11.24]
  Mapk13 (101965101): mitogen-activated protein kinase 13 isoform X2 [K04441; EC 2.7.11.24]
  Mapk14 (101965394): mitogen-activated protein kinase 14 isoform X1 [K04441; EC 2.7.11.24]
  Jak2 (101977091): tyrosine-protein kinase JAK2 [K04447; EC 2.7.10.2]
  Atf2 (101960285): LOW QUALITY PROTEIN: cyclic AMP-dependent transcription factor ATF-2 [K04450]
  Akt2 (101955522): RAC-beta serine/threonine-protein kinase [K04456; EC 2.7.11.1]
  Akt1 (101969987): RAC-alpha serine/threonine-protein kinase isoform X1 [K04456; EC 2.7.11.1]
  Akt3 (101972098): RAC-gamma serine/threonine-protein kinase isoform X1 [K04456; EC 2.7.11.1]
  Ep300 (101956838): histone acetyltransferase p300 isoform X1 [K04498; EC 2.3.1.48]
  Crebbp (101957668): E1A/CREB-binding protein [K04498; EC 2.3.1.48]
  Ghrhr (101964716): growth hormone releasing hormone receptor [K04584]
  Gnai3 (101957854): guanine nucleotide-binding protein G(i) subunit alpha-3 isoform X1 [K04630]
  Gnai1 (101959882): guanine nucleotide-binding protein G(i) subunit alpha-1 [K04630]
  Gnai2 (101974200): guanine nucleotide-binding protein G(i) subunit alpha-2 isoform X1 [K04630]
  101967288: guanine nucleotide-binding protein G(s) subunit alpha [K04632]
  101971027: guanine nucleotide-binding protein G(s) subunit alpha [K04632]
  101971998: guanine nucleotide-binding protein G(q) subunit alpha [K04634]
  Gna11 (101964680): guanine nucleotide-binding protein subunit alpha-11 [K04635]
  Stat3 (101966508): signal transducer and activator of transcription 3 [K04692]
  Socs1 (101966818): suppressor of cytokine signaling 1 [K04694]
  Socs2 (101963516): suppressor of cytokine signaling 2 [K04695]
  101972189: suppressor of cytokine signaling 2 [K04695]
  Socs3 (101975340): suppressor of cytokine signaling 3 [K04696]
  Cacna1c (101960408): voltage-dependent L-type calcium channel subunit alpha-1C isoform X1 [K04850]
  Cacna1d (101956898): voltage-dependent L-type calcium channel subunit alpha-1D isoform X14 [K04851]
  Cacna1f (101975826): voltage-dependent L-type calcium channel subunit alpha-1F isoform X1 [K04853]
  Cacna1s (101963720): voltage-dependent L-type calcium channel subunit alpha-1S [K04857]
  Itpr1 (101962775): inositol 1,4,5-trisphosphate receptor type 1 isoform X9 [K04958]
  Itpr2 (101962301): inositol 1,4,5-trisphosphate receptor type 2 isoform X1 [K04959]
  Itpr3 (101975553): inositol 1,4,5-trisphosphate receptor type 3 isoform X2 [K04960]
  Ghr (101955970): growth hormone receptor [K05080]
  Sst (101969029): somatostatin [K05237]
  Ghrl (101955699): ghrelin [K05254]
  Ghrh (101959350): growth hormone-releasing hormone [K05260]
  Gh1 (101969021): growth hormone [K05438]
  Igf1 (101968890): insulin-like growth factor I isoform X2 [K05459]
  Ptk2 (101973091): focal adhesion kinase 1 isoform X1 [K05725; EC 2.7.10.2]
  Bcar1 (101964713): breast cancer anti-estrogen resistance protein 1 isoform X1 [K05726]
  Plcb1 (101954421): 1-phosphatidylinositol 4,5-bisphosphate phosphodiesterase beta-1 isoform X1 [K05858; EC 3.1.4.11]
  Plcb2 (101958232): 1-phosphatidylinositol 4,5-bisphosphate phosphodiesterase beta-2 isoform X1 [K05858; EC 3.1.4.11]
  Plcb3 (101961077): 1-phosphatidylinositol 4,5-bisphosphate phosphodiesterase beta-3 isoform X1 [K05858; EC 3.1.4.11]
  Plcb4 (101978560): 1-phosphatidylinositol 4,5-bisphosphate phosphodiesterase beta-4 [K05858; EC 3.1.4.11]
  Plcg2 (101973111): 1-phosphatidylinositol 4,5-bisphosphate phosphodiesterase gamma-2 [K05859; EC 3.1.4.11]
  Creb1 (101964691): cyclic AMP-responsive element-binding protein 1 isoform X1 [K05870]
  Shc1 (101962115): SHC-transforming protein 1 isoform X1 [K06279]
  Irs2 (101956314): insulin receptor substrate 2 [K07187]
  Mtor (101978245): serine/threonine-protein kinase mTOR [K07203; EC 2.7.11.1]
  Kras (101964114): GTPase KRas isoform X1 [K07827]
  Nras (101975906): GTPase NRas [K07828]
  Adcy1 (101964920): adenylate cyclase type 1 [K08041; EC 4.6.1.1]
  Adcy2 (101968846): adenylate cyclase type 2 isoform X1 [K08042; EC 4.6.1.1]
  Adcy3 (101960649): adenylate cyclase type 3 [K08043; EC 4.6.1.1]
  Adcy4 (101960436): adenylate cyclase type 4 isoform X1 [K08044; EC 4.6.1.1]
  Adcy5 (101977788): adenylate cyclase type 5 isoform X1 [K08045; EC 4.6.1.1]
  Adcy6 (101966810): adenylate cyclase type 6 isoform X1 [K08046; EC 4.6.1.1]
  Adcy7 (101966082): adenylate cyclase type 7 isoform X1 [K08047; EC 4.6.1.1]
  Adcy8 (101954767): adenylate cyclase type 8 isoform X1 [K08048; EC 4.6.1.1]
  Adcy9 (101974517): adenylate cyclase type 9 [K08049; EC 4.6.1.1]
  Junb (101958988): transcription factor jun-B [K09028]
  Creb5 (101959389): cyclic AMP-responsive element-binding protein 5 [K09047]
  Creb3l1 (101959829): cyclic AMP-responsive element-binding protein 3-like protein 1 isoform X2 [K09048]
  Creb3l2 (101964768): cyclic AMP-responsive element-binding protein 3-like protein 2 [K09048]
  Creb3l3 (101975051): cyclic AMP-responsive element-binding protein 3-like protein 3 [K09048]
  Creb3l4 (101977662): cyclic AMP-responsive element-binding protein 3-like protein 4 isoform X1 [K09048]
  Creb3 (101978586): cyclic AMP-responsive element-binding protein 3 [K09048]
  Atf6b (101975370): cyclic AMP-dependent transcription factor ATF-6 beta [K09049]
  Pou1f1 (101970850): POU domain transcription factor, class 1 [K09363]
  Igfbp3 (101965685): insulin-like growth factor-binding protein 3 [K10138]
  Stat1 (101977737): signal transducer and activator of transcription 1-alpha/beta [K11220]
  Stat5a (101954799): signal transducer and activator of transcription 5A [K11223]
  101954516: signal transducer and activator of transcription 5B [K11224]
  101955741: adenylate cyclase 10 [K11265; EC 4.6.1.1]
  101962750: adenylate cyclase 10 [K11265; EC 4.6.1.1]
  Adcy10 (101977889): adenylate cyclase type 10 isoform X2 [K11265; EC 4.6.1.1]
  Irs1 (101966712): insulin receptor substrate 1 [K16172]
  Igfals (101972248): insulin-like growth factor-binding protein complex acid labile subunit [K17256]
  101975126: insulin receptor substrate 3 [K17445]
  Irs4 (101959997): insulin receptor substrate 4 isoform X2 [K17446]
  Shc2 (101960401): SHC-transforming protein 2 isoform X1 [K17447]
  Shc4 (101973095): SHC-transforming protein 4 isoform X1 [K17449]
  Prkcb (101954994): protein kinase C beta type [K19662; EC 2.7.11.13]
  Prkcg (101964638): protein kinase C gamma type [K19663; EC 2.7.11.13]
  Mrap2 (101972089): melanocortin-2 receptor accessory protein 2 [K25968]
